One subsystem of Gut microbiome atlas model msp_0515, a genome-scale metabolic model of unclassified Clostridium (metagenomic species pangenome msp_0515): 16 reactions.
The model file names no subsystems; reactions are grouped by the subsystem or pathway that their identifiers have in BiGG, VMH, KEGG or MetaCyc, so a group may be only a fragment of its pathway.

- 2 NAD + CoA + Mevalonic acid <-> 2 NADH + 2 H+ + HMG-CoA in the cytosol. (R)-Mevalonate:NAD+ oxidoreductase (CoA-acetylating) (EC 1.1.1.88), no gene assigned.
- ATP + 5-phosphomevalonate <-> ADP + 5-diphosphomevalonate in the cytosol. ATP:(R)-5-phosphomevalonate phosphotransferase (EC 2.7.4.2), no gene assigned.
- ATP + 5-diphosphomevalonate -> ADP + Phosphate + CO2 + Isopentenyldiphosphate in the cytosol. ATP:(R)-5-diphosphomevalonate carboxy-lyase (dehydrating) (EC 4.1.1.33), no gene assigned.
- Isopentenyldiphosphate <-> DMAPP in the cytosol. Isopentenyl-diphosphate delta3-delta2-isomerase (EC 5.3.3.2), no gene assigned.
- Isopentenyldiphosphate + DMAPP -> PPi + Geranyldiphosphate in the cytosol. Dimethylallyl-diphosphate:isopentenyl-diphosphate (EC 2.5.1.1, 2.5.1.10, 2.5.1.29), no gene assigned.
- Isopentenyldiphosphate + Geranyldiphosphate -> PPi + Farnesyldiphosphate in the cytosol. Geranyl-diphosphate:isopentenyl-diphosphate geranyltrans-transferase (EC 2.5.1.1, 2.5.1.10, 2.5.1.29), no gene assigned.
- Isopentenyldiphosphate + Farnesyldiphosphate -> PPi + Geranylgeranyl diphosphate in the cytosol. trans,trans-Farnesyl-diphosphate:isopentenyl-diphosphate (EC 2.5.1.29), no gene assigned.
- 3 Isopentenyldiphosphate + Farnesyldiphosphate -> 3 PPi + all-trans-Hexaprenyl diphosphate in the cytosol. Hexaprenyl-pyrophosphate-synthase (EC 2.5.1.83), no gene assigned.
- 7 Isopentenyldiphosphate + trans,trans,cis-Geranylgeranyl diphosphate -> 7 PPi + Bactoprenyl diphosphate in the cytosol. di-trans,poly-cis-Decaprenyl-diphosphate:isopentenyl-diphosphate (EC 2.5.1.31), no gene assigned.
- CTP + 2-C-methyl-D-erythritol4-phosphate <-> PPi + 4--cytidine5-diphospho-2-C-methyl-D-erythritol in the cytosol. CTP: 2-C-Methyl-D-erythritol 4-phosphate cytidylyltransferase (EC 2.7.7.60), no gene assigned.
- ATP + 4--cytidine5-diphospho-2-C-methyl-D-erythritol <-> ADP + 2-phospho-4--cytidine5-diphospho-2-C-methyl-D-erythritol in the cytosol. ATP: 4-(Cytidine 5'-diphospho)-2-C-methyl-D-erythritol (EC 2.7.1.148), no gene assigned.
- CMP + 2-C-methyl-D-erythritol2-4-cyclodiphosphate -> 2-phospho-4--cytidine5-diphospho-2-C-methyl-D-erythritol in the cytosol. 2-Phospho-4-(cytidine 5'-diphospho)-2-C-methyl-D-erythritol (EC 4.6.1.12), no gene assigned.
- NADP + 2-C-methyl-D-erythritol4-phosphate <-> NADPH + H+ + 1-deoxy-D-xylulose5-phosphate in the cytosol. 1-Deoxy-D-xylulose-5-phosphate isomeroreductase (EC 1.1.1.267), no gene assigned.
- 2-C-methyl-D-erythritol2-4-cyclodiphosphate + 2 Reducedferredoxin <-> H2O + 1-Hydroxy-2-methyl-2-butenyl 4-diphosphate + 2 Oxidizedferredoxin in the cytosol. (E)-4-hydroxy-3-methylbut-2-en-1-yl-diphosphate:oxidized ferredoxinoxidoreductase (hydrating) (EC 1.17.7.1), no gene assigned.
- NADPH + H+ + 1-Hydroxy-2-methyl-2-butenyl 4-diphosphate -> H2O + NADP + Isopentenyldiphosphate in the cytosol. isopentenyl-diphosphate:NAD(P)+ oxidoreductase (EC 1.17.1.2), no gene assigned.
- NADH + H+ + 1-Hydroxy-2-methyl-2-butenyl 4-diphosphate -> H2O + NAD + DMAPP in the cytosol. 1-hydroxy-2-methyl-2-(E)-butenyl 4-diphosphate reductase (dmpp) (EC 1.17.1.2), no gene assigned.

Subsystem: Terpenoid backbone biosynthesis